A KEGG organism pathway
Organism: Pedobacter mucosus (Prokaryotes > Bacteria > Bacteroidota > Pedobacter)
The steps and any description are KEGG's general ones. This genome's genes are matched to them by orthology.

## Reaction sequence 1
(1) 5-Phospho-alpha-D-ribose 1-diphosphate + L-Glutamine => 5-Phosphoribosylamine. 5-Phosphoribosylamine + Diphosphate + L-Glutamate <=> L-Glutamine + 5-Phospho-alpha-D-ribose 1-diphosphate + H2O (R01072, EC 2.4.2.14). Catalysed by amidophosphoribosyltransferase: LOK61_12085.
(2) 5-Phosphoribosylamine => 5'-Phosphoribosylglycinamide. ATP + 5-Phosphoribosylamine + Glycine <=> ADP + Orthophosphate + 5'-Phosphoribosylglycinamide (R04144, EC 6.3.4.13). Catalysed by phosphoribosylamine---glycine ligase: purD (LOK61_18685).
(3) 5'-Phosphoribosylglycinamide => 5'-Phosphoribosyl-N-formylglycinamide. 10-Formyltetrahydrofolate + 5'-Phosphoribosylglycinamide <=> Tetrahydrofolate + 5'-Phosphoribosyl-N-formylglycinamide (R04325, EC 2.1.2.2). Catalysed by phosphoribosylglycinamide formyltransferase 1: LOK61_11630.
(4) 5'-Phosphoribosyl-N-formylglycinamide => 2-(Formamido)-N1-(5'-phosphoribosyl)acetamidine. ATP + 5'-Phosphoribosyl-N-formylglycinamide + L-Glutamine + H2O <=> ADP + Orthophosphate + 2-(Formamido)-N1-(5'-phosphoribosyl)acetamidine + L-Glutamate (R04463, EC 6.3.5.3). Catalysed by phosphoribosylformylglycinamidine synthase: purL (LOK61_10375).
(5) 2-(Formamido)-N1-(5'-phosphoribosyl)acetamidine => Aminoimidazole ribotide. ATP + 2-(Formamido)-N1-(5'-phosphoribosyl)acetamidine <=> ADP + Orthophosphate + Aminoimidazole ribotide (R04208, EC 6.3.3.1). Catalysed by phosphoribosylformylglycinamidine cyclo-ligase: LOK61_10395.
(6) Aminoimidazole ribotide => 5-Carboxyamino-1-(5-phospho-D-ribosyl)imidazole. ATP + Aminoimidazole ribotide + HCO3- <=> ADP + Orthophosphate + 5-Carboxyamino-1-(5-phospho-D-ribosyl)imidazole (R07404, EC 6.3.4.18). Catalysed by 5-(carboxyamino)imidazole ribonucleotide synthase: LOK61_06125.
(7) 5-Carboxyamino-1-(5-phospho-D-ribosyl)imidazole <=> 1-(5-Phospho-D-ribosyl)-5-amino-4-imidazolecarboxylate (R07405, EC 5.4.99.18). Catalysed by 5-(carboxyamino)imidazole ribonucleotide mutase: purE (LOK61_06120).
(8) 1-(5-Phospho-D-ribosyl)-5-amino-4-imidazolecarboxylate <=> 1-(5'-Phosphoribosyl)-5-amino-4-(N-succinocarboxamide)-imidazole. ATP + 1-(5-Phospho-D-ribosyl)-5-amino-4-imidazolecarboxylate + L-Aspartate <=> ADP + Orthophosphate + 1-(5'-Phosphoribosyl)-5-amino-4-(N-succinocarboxamide)-imidazole (R04591, EC 6.3.2.6). Catalysed by phosphoribosylaminoimidazole-succinocarboxamide synthase: LOK61_08090.
(9) 1-(5'-Phosphoribosyl)-5-amino-4-(N-succinocarboxamide)-imidazole <=> 1-(5'-Phosphoribosyl)-5-amino-4-imidazolecarboxamide. 1-(5'-Phosphoribosyl)-5-amino-4-(N-succinocarboxamide)-imidazole <=> Fumarate + 1-(5'-Phosphoribosyl)-5-amino-4-imidazolecarboxamide (R04559, EC 4.3.2.2). Catalysed by adenylosuccinate lyase: purB (LOK61_08480).
(10) 1-(5'-Phosphoribosyl)-5-amino-4-imidazolecarboxamide => 1-(5'-Phosphoribosyl)-5-formamido-4-imidazolecarboxamide. 10-Formyltetrahydrofolate + 1-(5'-Phosphoribosyl)-5-amino-4-imidazolecarboxamide <=> Tetrahydrofolate + 1-(5'-Phosphoribosyl)-5-formamido-4-imidazolecarboxamide (R04560, EC 2.1.2.3). Catalysed by phosphoribosylaminoimidazolecarboxamide formyltransferase / IMP cyclohydrolase: purH (LOK61_01985).
(11) 1-(5'-Phosphoribosyl)-5-formamido-4-imidazolecarboxamide <=> IMP. IMP + H2O <=> 1-(5'-Phosphoribosyl)-5-formamido-4-imidazolecarboxamide (R01127, EC 3.5.4.10). Catalysed by phosphoribosylaminoimidazolecarboxamide formyltransferase / IMP cyclohydrolase: purH.

## Reaction sequence 2
(1) IMP => Xanthosine 5'-phosphate. IMP + NAD+ + H2O <=> Xanthosine 5'-phosphate + NADH + H+ (R01130, EC 1.1.1.205). Catalysed by IMP dehydrogenase: guaB (LOK61_05190).
(2) Xanthosine 5'-phosphate => GMP. ATP + Xanthosine 5'-phosphate + Ammonia <=> AMP + Diphosphate + GMP (R01230, EC 6.3.5.2). Catalysed by GMP synthase (glutamine-hydrolysing): guaA (LOK61_12065). Alternatively: ATP + Xanthosine 5'-phosphate + L-Glutamine + H2O <=> AMP + Diphosphate + GMP + L-Glutamate (R01231, EC 6.3.5.2). Catalysed by GMP synthase (glutamine-hydrolysing): guaA.
(3) GMP <=> GDP. ATP + GMP <=> ADP + GDP (R00332, EC 2.7.4.8). Catalysed by guanylate kinase: gmk (LOK61_19110).
(4) GDP <=> GTP. ATP + GDP <=> ADP + GTP (R00330, EC 2.7.4.6). Catalysed by nucleoside-diphosphate kinase: LOK61_20365.

## Reaction sequence 3
(1) IMP => N6-(1,2-Dicarboxyethyl)-AMP. GTP + IMP + L-Aspartate <=> GDP + Orthophosphate + N6-(1,2-Dicarboxyethyl)-AMP (R01135, EC 6.3.4.4). Catalysed by adenylosuccinate synthase: LOK61_11730.
(2) N6-(1,2-Dicarboxyethyl)-AMP => AMP. N6-(1,2-Dicarboxyethyl)-AMP <=> Fumarate + AMP (R01083, EC 4.3.2.2). Catalysed by adenylosuccinate lyase: purB.
(3) AMP <=> ADP. ATP + AMP <=> 2 ADP (R00127, EC 2.7.4.3). Catalysed by adenylate kinase: LOK61_12745.
(4) ADP <=> ATP. ATP + NDP <=> ADP + Nucleoside triphosphate (R00331, EC 2.7.4.6). Catalysed by nucleoside-diphosphate kinase: LOK61_20365.

## Reaction sequence 4
(1) ADP => dADP. dADP + Thioredoxin disulfide + H2O <=> Thioredoxin + ADP (R02017, EC 1.17.4.1). Catalysed by ribonucleoside-diphosphate reductase alpha chain: LOK61_01040; ribonucleoside-diphosphate reductase beta chain: LOK61_01035.
(2) dADP <=> dATP. ATP + dADP <=> ADP + dATP (R01137, EC 2.7.4.6). Catalysed by nucleoside-diphosphate kinase: LOK61_20365.
(3) New starting compound: GDP => dGDP. dGDP + Thioredoxin disulfide + H2O <=> GDP + Thioredoxin (R02019, EC 1.17.4.1). Catalysed by ribonucleoside-diphosphate reductase alpha chain: LOK61_01040; ribonucleoside-diphosphate reductase beta chain: LOK61_01035.
(4) dGDP <=> dGTP. ATP + dGDP <=> ADP + dGTP (R01857, EC 2.7.4.6). Catalysed by nucleoside-diphosphate kinase: LOK61_20365.
(5) New starting compound: CDP => dCDP. dCDP + Thioredoxin disulfide + H2O <=> Thioredoxin + CDP (R02024, EC 1.17.4.1). Catalysed by ribonucleoside-diphosphate reductase alpha chain: LOK61_01040; ribonucleoside-diphosphate reductase beta chain: LOK61_01035.
(6) dCDP => dCTP. ATP + dCDP <=> ADP + dCTP (R02326, EC 2.7.4.6). Catalysed by nucleoside-diphosphate kinase: LOK61_20365.
(7) New starting compound: UDP => dUDP. dUDP + Thioredoxin disulfide + H2O <=> Thioredoxin + UDP (R02018, EC 1.17.4.1). Catalysed by ribonucleoside-diphosphate reductase alpha chain: LOK61_01040; ribonucleoside-diphosphate reductase beta chain: LOK61_01035.
(8) dUDP => dUTP. ATP + dUDP <=> ADP + dUTP (R02331, EC 2.7.4.6). Catalysed by nucleoside-diphosphate kinase: LOK61_20365.

## Reaction sequence 5
(1) GMP => Guanosine. GMP + H2O <=> Guanosine + Orthophosphate (R01227, EC 3.1.3.5). Catalysed by 5'-nucleotidase: LOK61_08795; 5'/3'-nucleotidase: surE (LOK61_13555).
(2) Guanosine <=> Guanine. Guanosine + Orthophosphate <=> Guanine + alpha-D-Ribose 1-phosphate (R02147, EC 2.4.2.1). Catalysed by purine-nucleoside phosphorylase: LOK61_13730; purine/pyrimidine-nucleoside phosphorylase: LOK61_05175.
(3) Guanine => Xanthine. Guanine + H2O <=> Xanthine + Ammonia (R01676, EC 3.5.4.3). Catalysed by guanine deaminase: LOK61_11305.
(4) Xanthine => Urate. Xanthine + NAD+ + H2O <=> Urate + NADH + H+ (R02103, EC 1.17.1.4). Catalysed by xanthine dehydrogenase YagR molybdenum-binding subunit: LOK61_02635, LOK61_07170, LOK61_07450, LOK61_09330, LOK61_10835; xanthine dehydrogenase YagS FAD-binding subunit: LOK61_02640, LOK61_07175, LOK61_07445, LOK61_09325, LOK61_10830; xanthine dehydrogenase YagT iron-sulfur-binding subunit: LOK61_02645, LOK61_07180, LOK61_07440, LOK61_09320, LOK61_10825.

## Reaction sequence 6 (genes listed for only part of it)
(1) AMP => IMP. Reaction R00181. No gene is listed for this step.
(2) IMP => Inosine. IMP + H2O <=> Inosine + Orthophosphate (R01126, EC 3.1.3.5). Catalysed by 5'-nucleotidase: LOK61_08795; 5'/3'-nucleotidase: surE.
(3) From the substrate of step 1: AMP => Adenosine. AMP + H2O <=> Adenosine + Orthophosphate (R00183, EC 3.1.3.5). Catalysed by 5'-nucleotidase: LOK61_08795; 5'/3'-nucleotidase: surE.
(4) Adenosine => Inosine. Reaction R01560. No gene is listed for this step.
(5) Inosine <=> Hypoxanthine. Inosine + Orthophosphate <=> Hypoxanthine + alpha-D-Ribose 1-phosphate (R01863, EC 2.4.2.1). Catalysed by purine-nucleoside phosphorylase: LOK61_13730; purine/pyrimidine-nucleoside phosphorylase: LOK61_05175.
(6) Hypoxanthine => Xanthine. Hypoxanthine + NAD+ + H2O <=> Xanthine + NADH + H+ (R01768, EC 1.17.1.4). Catalysed by xanthine dehydrogenase YagR molybdenum-binding subunit: LOK61_02635, LOK61_07170, LOK61_07450, LOK61_09330, LOK61_10835; xanthine dehydrogenase YagS FAD-binding subunit: LOK61_02640, LOK61_07175, LOK61_07445, LOK61_09325, LOK61_10830; xanthine dehydrogenase YagT iron-sulfur-binding subunit: LOK61_02645, LOK61_07180, LOK61_07440, LOK61_09320, LOK61_10825.
(7) Xanthine => Urate. Reaction R02103 (LOK61_02635, LOK61_07170, LOK61_07450, LOK61_09330, LOK61_10835, LOK61_02640, LOK61_07175, LOK61_07445, LOK61_09325, LOK61_10830, LOK61_02645, LOK61_07180, LOK61_07440, LOK61_09320, LOK61_10825), as in step 4 of reaction sequence 5.

## Further reactions
- D-Ribose 5-phosphate => 5-Phospho-alpha-D-ribose 1-diphosphate. ATP + D-Ribose 5-phosphate <=> AMP + 5-Phospho-alpha-D-ribose 1-diphosphate (R01049, EC 2.7.6.1). Catalysed by ribose-phosphate pyrophosphokinase: LOK61_20325.
- AMP => Adenine. AMP + H2O <=> Adenine + D-Ribose 5-phosphate (R00182, EC 3.2.2.4). Catalysed by AMP nucleosidase: LOK61_10520.
- Adenine => Hypoxanthine. Adenine + H2O <=> Hypoxanthine + Ammonia (R01244, EC 3.5.4.2). Catalysed by adenine deaminase: ade (LOK61_19380).
- Hypoxanthine => IMP. IMP + Diphosphate <=> Hypoxanthine + 5-Phospho-alpha-D-ribose 1-diphosphate (R01132, EC 2.4.2.8). Catalysed by hypoxanthine phosphoribosyltransferase: hpt (LOK61_17865).
- Adenine <=> Deoxyadenosine. Deoxyadenosine + Orthophosphate <=> Adenine + 2-Deoxy-D-ribose 1-phosphate (R02557, EC 2.4.2.1). Catalysed by purine-nucleoside phosphorylase: LOK61_13730.
- Deoxyadenosine => dAMP. ATP + Deoxyadenosine <=> ADP + dAMP (R02089, EC 2.7.1.76). Catalysed by deoxyadenosine/deoxycytidine kinase: LOK61_07745.
- dAMP <=> dADP. ATP + dAMP <=> ADP + dADP (R01547, EC 2.7.4.3). Catalysed by adenylate kinase: LOK61_12745.
- dAMP <=> Deoxyadenosine. dAMP + H2O <=> Deoxyadenosine + Orthophosphate (R02088, EC 3.1.3.5). Catalysed by 5'-nucleotidase: LOK61_08795; 5'/3'-nucleotidase: surE.
- Deoxyinosine <=> Hypoxanthine. Deoxyinosine + Orthophosphate <=> Hypoxanthine + 2-Deoxy-D-ribose 1-phosphate (R02748, EC 2.4.2.1). Catalysed by purine-nucleoside phosphorylase: LOK61_13730.
- Adenosine <=> Adenine. Adenosine + Orthophosphate <=> Adenine + alpha-D-Ribose 1-phosphate (R01561, EC 2.4.2.1). Catalysed by purine-nucleoside phosphorylase: LOK61_13730; purine/pyrimidine-nucleoside phosphorylase: LOK61_05175.
- Xanthine => Xanthosine 5'-phosphate. Xanthosine 5'-phosphate + Diphosphate <=> Xanthine + 5-Phospho-alpha-D-ribose 1-diphosphate (R02142, EC 2.4.2.8). Catalysed by hypoxanthine phosphoribosyltransferase: hpt.
- Xanthosine 5'-phosphate => Xanthosine. Xanthosine 5'-phosphate + H2O <=> Xanthosine + Orthophosphate (R02719, EC 3.1.3.5). Catalysed by 5'-nucleotidase: LOK61_08795; 5'/3'-nucleotidase: surE.
- Xanthosine <=> Xanthine. Xanthosine + Orthophosphate <=> Xanthine + alpha-D-Ribose 1-phosphate (R02297, EC 2.4.2.1). Catalysed by purine-nucleoside phosphorylase: LOK61_13730; purine/pyrimidine-nucleoside phosphorylase: LOK61_05175.
- Guanine => GMP. GMP + Diphosphate <=> Guanine + 5-Phospho-alpha-D-ribose 1-diphosphate (R01229, EC 2.4.2.8). Catalysed by hypoxanthine phosphoribosyltransferase: hpt.
- dGTP => dGMP. dGTP + H2O <=> dGMP + Diphosphate (R01855, EC 3.6.1.-). Catalysed by XTP/dITP diphosphohydrolase: LOK61_14305.
- dGMP <=> Deoxyguanosine. dGMP + H2O <=> Deoxyguanosine + Orthophosphate (R01968, EC 3.1.3.5). Catalysed by 5'-nucleotidase: LOK61_08795; 5'/3'-nucleotidase: surE.
- dGMP <=> dGDP. ATP + dGMP <=> ADP + dGDP (R02090, EC 2.7.4.8). Catalysed by guanylate kinase: gmk.
- N6-Succino-2-amino-2'-deoxyadenylate => dZMP. N6-Succino-2-amino-2'-deoxyadenylate <=> dZMP + Fumarate (R12851, EC 4.3.2.2). Catalysed by adenylosuccinate lyase: purB.
- dZMP => dZDP. dZMP + ATP <=> dZDP + ADP (R12852, EC 2.7.4.8). Catalysed by guanylate kinase: gmk.
- dZDP => dZTP. dZDP + ATP <=> dZTP + ADP (R12853, EC 2.7.4.6). Catalysed by nucleoside-diphosphate kinase: LOK61_20365.
- Deoxyguanosine <=> Guanine. Deoxyguanosine + Orthophosphate <=> Guanine + 2-Deoxy-D-ribose 1-phosphate (R01969, EC 2.4.2.1). Catalysed by purine-nucleoside phosphorylase: LOK61_13730.
- dGTP => Deoxyguanosine. dGTP + H2O <=> Deoxyguanosine + Triphosphate (R01856, EC 3.1.5.1). Catalysed by dGTPase: dgt (LOK61_14105).
- GTP => Guanosine 3'-diphosphate 5'-triphosphate. ATP + GTP <=> AMP + Guanosine 3'-diphosphate 5'-triphosphate (R00429, EC 2.7.6.5). Catalysed by GTP diphosphokinase / guanosine-3',5'-bis(diphosphate) 3'-diphosphatase: LOK61_11720.
- Guanosine 3'-diphosphate 5'-triphosphate <=> Guanosine 3',5'-bis(diphosphate). Guanosine 3'-diphosphate 5'-triphosphate + H2O <=> Guanosine 3',5'-bis(diphosphate) + Orthophosphate (R03409, EC 3.6.1.11, 3.6.1.40). Catalysed by exopolyphosphatase / guanosine-5'-triphosphate,3'-diphosphate pyrophosphatase: LOK61_07140.
- Guanosine 3',5'-bis(diphosphate) <=> GDP. Guanosine 3',5'-bis(diphosphate) + H2O <=> GDP + Diphosphate (R00336, EC 3.1.7.2). Catalysed by GTP diphosphokinase / guanosine-3',5'-bis(diphosphate) 3'-diphosphatase: LOK61_11720.
- IDP <=> ITP. ATP + IDP <=> ADP + ITP (R00722, EC 2.7.4.6). Catalysed by nucleoside-diphosphate kinase: LOK61_20365.
- ITP => IMP. ITP + H2O <=> IMP + Diphosphate (R00720, EC 3.6.1.66). Catalysed by XTP/dITP diphosphohydrolase: LOK61_14305.
- ADP-ribose => D-Ribose 5-phosphate. ADP-ribose + H2O <=> AMP + D-Ribose 5-phosphate (R01054, EC 3.6.1.13, 3.6.1.-). Catalysed by ADP-ribose diphosphatase: LOK61_00010.
- alpha-D-Ribose 1-phosphate <=> D-Ribose 5-phosphate (R01057, EC 5.4.2.2). Catalysed by phosphoglucomutase: LOK61_05820.
- XTP => Xanthosine 5'-phosphate. XTP + H2O <=> Xanthosine 5'-phosphate + Diphosphate (R02720, EC 3.6.1.66). Catalysed by XTP/dITP diphosphohydrolase: LOK61_14305.
- dIDP <=> dITP. ATP + dIDP <=> ADP + dITP (R03530, EC 2.7.4.6). Catalysed by nucleoside-diphosphate kinase: LOK61_20365.
- dITP => 2'-Deoxyinosine 5'-phosphate. dITP + H2O <=> 2'-Deoxyinosine 5'-phosphate + Diphosphate (R03531, EC 3.6.1.66). Catalysed by XTP/dITP diphosphohydrolase: LOK61_14305.
- 3'-AMP => Adenosine. 3'-AMP + H2O <=> Adenosine + Orthophosphate (R01562, EC 3.1.3.6). Catalysed by 5'/3'-nucleotidase: surE.
- Guanosine 3'-phosphate => Guanosine. Guanosine 3'-phosphate + H2O <=> Guanosine + Orthophosphate (R02148, EC 3.1.3.6). Catalysed by 5'/3'-nucleotidase: surE.
- Sulfate => Adenylyl sulfate. ATP + Sulfate <=> Diphosphate + Adenylyl sulfate (R00529, EC 2.7.7.4). Catalysed by sulfate adenylyltransferase subunit 1: LOK61_10635; sulfate adenylyltransferase subunit 2: cysD (LOK61_10640).

This pathway is Purine metabolism - Pedobacter mucosus.
KEGG pathway pmuo00230
Class: Metabolism > Nucleotide metabolism

## Modules complete in this genome
- De novo purine biosynthesis, PRPP + glutamine => IMP (M00048)
- Adenine ribonucleotide biosynthesis, IMP => ADP,ATP (M00049)
- Guanine ribonucleotide biosynthesis, IMP => GDP,GTP (M00050)
- Deoxyribonucleotide biosynthesis, ADP/GDP/CDP/UDP => dATP/dGTP/dCTP/dUTP (M00053)
- PRPP biosynthesis, ribose-5P => PRPP (M00005)
- Guanine ribonucleotide degradation, GMP => Urate (M00959)
